L-methionine biosynthesis via salvage pathway in Mycobacterium asiaticum

Class: Amino-acid biosynthesis. Proteins placed by automatic annotation (unreviewed entries).

Sub-pathway: S-methyl-5-thio-alpha-D-ribose 1-phosphate from S-methyl-5'-thioadenosine (phosphorylase route)
Step 1 of 1: S-methyl-5'-thioadenosine phosphorylase (EC 2.4.2.28). Genes: mtnP (A5636_08620, A0A1A3MYW0)
  S-methyl-5'-thioadenosine + phosphate = 5-(methylsulfanyl)-alpha-D-ribose 1-phosphate + adenine [RHEA:11852]

Sub-pathway: L-methionine from S-methyl-5-thio-alpha-D-ribose 1-phosphate
Step 1 of 6: S-methyl-5-thioribose-1-phosphate isomerase (EC 5.3.1.23). Genes: mtnA (A5636_16170, A0A1A3MMI7)
  5-(methylsulfanyl)-alpha-D-ribose 1-phosphate = 5-(methylsulfanyl)-D-ribulose 1-phosphate [RHEA:19989]
